Pathway: ABC transporters - Aeromonas rivuli
KEGG pathway ariv02010
Organism: Aeromonas rivuli (Prokaryotes > Bacteria > other Gammaproteobacteria > Aeromonas)
Projected from a reference pathway through KEGG orthologs, so not all of it need apply to this organism.
Class: Environmental Information Processing > Membrane transport

The ATP-binding cassette (ABC) transporters form one of the largest known protein families, and are widespread in bacteria, archaea, and eukaryotes. They couple ATP hydrolysis to active transport of a wide variety of substrates such as ions, sugars, lipids, sterols, peptides, proteins, and drugs. The structure of a prokaryotic ABC transporter usually consists of three components; typically two integral membrane proteins each having six transmembrane segments, two peripheral proteins that bind and hydrolyze ATP, and a periplasmic (or lipoprotein) substrate-binding protein. Many of the genes for the three components form operons as in fact observed in many bacterial and archaeal genomes. On the other hand, in a typical eukaryotic ABC transporter, the membrane spanning protein and the ATP-binding protein are fused, forming a multi-domain protein with the membrane-spanning domain (MSD) and the nucleotide-binding domain (NBD).

Interactions and regulation (reference wiring, genes placed by orthology)
Sulfate/Thiosulfate is linked to the complex of KYK33_17630 [cysA] + cysW + cysT (relation type not given).
Orthophosphate is linked to the complex of pstB + pstA + KYK33_07755 [pstC] + KYK33_14460 [pstS] (relation type not given).
Nitrate/Nitrite/Cyanate is linked to the complex of KYK33_04900 [nrtC] + KYK33_04895 [nrtB] + KYK33_04890 [nrtA] (relation type not given).
Orthophosphoric monoester is linked to the complex of KYK33_00515 [phnC] + phnE + KYK33_00520 [phnD] (relation type not given).
L-Arginine is linked to the complex of KYK33_17390 [artP] + artQ + artM + KYK33_17385 [artI] (relation type not given).
Thiamine is linked to the complex of thiQ + thiP + thiB (relation type not given).
Fe3+ is linked to the complex of KYK33_09415 [afuC]/KYK33_17405 [afuC] + KYK33_09410 [afuB]/KYK33_17410 [afuB] + KYK33_09420 [afuA]/KYK33_17415 [afuA] (relation type not given).
Molybdate is linked to the complex of modF + modC + modB + modA (relation type not given).
L-Amino acid is linked to the complex of KYK33_14395 [aapP] + KYK33_14400 [aapM] + KYK33_14405 [aapQ] + KYK33_14410 [aapJ] (relation type not given).
Lipoprotein is linked to the complex of lolD + lolE/KYK33_11150 [lolC_E_F] (relation type not given).
Putrescine is linked to the complex of KYK33_19065 [potI] + potA + KYK33_18385 [potF]/KYK33_19080 [potF]/KYK33_19085 [potF] + KYK33_19070 [potH] (relation type not given).
L-Arginine/L-Ornithine is linked to the complex of KYK33_12620 [aotP] + KYK33_12610 [aotQ] + KYK33_12605 [aotM] + KYK33_09120 [aotJ]/KYK33_12615 [aotJ] (relation type not given).
S-Methyl-L-cysteine is linked to the complex of KYK33_20100 [yxeO] + KYK33_20105 [yxeN] + KYK33_20110 [yxeM] (relation type not given).
Lipopolysaccharide is linked to the complex of lptB + lptG + lptF (relation type not given).
Heme is linked to the complex of ccmA + ccmB + KYK33_13720 [ccmC] (relation type not given).
Maltose/Maltodextrin is linked to the complex of ugpC + malG + malF + malE (relation type not given).
Betaine/Choline/L-Proline is linked to the complex of proV + proW + proX (relation type not given).
Galactose oligosaccharide/Cyclomaltodextrin/Maltodextrin is linked to ugpC (relation type not given).
L-Valine/L-Leucine/L-Isoleucine is linked to the complex of KYK33_00180 [livF] + livG + KYK33_00190 [livM] + livH + KYK33_00200 [livK] (relation type not given).
Melibiose/Raffinose/Isomaltotriose is linked to KYK33_01970 [msmE] (relation type not given).
Mannitol/D-Sorbitol is linked to ugpC (relation type not given).
D-Methionine is linked to the complex of metN + KYK33_04495 [metI] + metQ/KYK33_08540 [metQ] (relation type not given).
Oligopeptide is linked to the complex of oppF + KYK33_11930 [oppD] + oppC + oppB + KYK33_03515 [oppA] group (KYK33_03515 [oppA], KYK33_10430 [oppA], KYK33_11945 [oppA], KYK33_13305 [oppA]) (relation type not given).
alpha,alpha-Trehalose/Maltose is linked to ugpC (relation type not given).
Phospholipid is linked to the complex of mlaF + mlaE + mlaC + mlaD + KYK33_02050 [mlaB] (relation type not given).
Vitamin B12 is linked to the complex of KYK33_08085 [btuD] + btuC (relation type not given).
Coelichelin/Fe-enterobactin is linked to the complex of KYK33_05910 [fagD] + KYK33_05930 [fepD] + KYK33_05920 [fepC] + KYK33_05925 [fepG] (relation type not given).
Fe(III)hydroxamate is linked to the complex of KYK33_20065 [fhuD] + fhuB + KYK33_20060 [fhuC] (relation type not given).
D-Glucose/D-Mannose is linked to KYK33_17675 [gtsA]/KYK33_19745 [gtsA] (relation type not given).
Adenosine/Inosine/Uridine is linked to the complex of KYK33_00660 [bmpA] + KYK33_00645 [nupC] + KYK33_00655 [nupA] + KYK33_00650 [nupB] (relation type not given).
Zinc cation is linked to the complex of znuC + znuB + znuA (relation type not given).
Methyl beta-D-galactoside is linked to the complex of mglA + mglC + mglB (relation type not given).
AI-2/D-Ribose/D-Xylose is linked to the complex of rbsA/KYK33_06510 [rbsA] + rbsC/KYK33_06515 [rbsC] + rbsB/KYK33_06505 [rbsB] (relation type not given).

Genes
KYK33_17650: sulfate ABC transporter substrate-binding protein [K23163]
cysT (KYK33_17640): sulfate ABC transporter permease subunit CysT [K02046]
cysW (KYK33_17635): sulfate ABC transporter permease subunit CysW [K02047]
KYK33_17630: sulfate ABC transporter ATP-binding protein [K02045; EC 7.3.2.3]
KYK33_04890: ABC transporter substrate-binding protein [K15576]
KYK33_04895: ABC transporter permease [K15577]
KYK33_04900: ABC transporter ATP-binding protein [K15578; EC 7.3.2.4]
modA (KYK33_13060): molybdate ABC transporter substrate-binding protein [K02020]
modB (KYK33_13055): molybdate ABC transporter permease subunit [K02018]
modC (KYK33_13050): molybdenum ABC transporter ATP-binding protein [K02017; EC 7.3.2.5]
modF (KYK33_19665): molybdate ABC transporter ATP-binding protein ModF [K05776]
KYK33_09420: putative 2-aminoethylphosphonate ABC transporter substrate-binding protein [K02012]
KYK33_17415: Fe(3+) ABC transporter substrate-binding protein [K02012]
KYK33_09410: putative 2-aminoethylphosphonate ABC transporter permease subunit [K02011]
KYK33_17410: iron ABC transporter permease [K02011]
KYK33_09415: ATP-binding cassette domain-containing protein [K02010; EC 7.2.2.7]
KYK33_17405: ABC transporter ATP-binding protein [K02010; EC 7.2.2.7]
thiB (KYK33_16360): thiamine ABC transporter substrate binding subunit [K02064]
thiP (KYK33_16365): thiamine/thiamine pyrophosphate ABC transporter permease [K02063]
thiQ (KYK33_16370): thiamine ABC transporter ATP-binding protein [K02062; EC 7.6.2.15]
KYK33_18385: extracellular solute-binding protein [K11073]
KYK33_19080: polyamine ABC transporter substrate-binding protein [K11073]
KYK33_19085: extracellular solute-binding protein [K11073]
KYK33_19065: ABC transporter permease subunit [K11074]
KYK33_19070: ABC transporter permease subunit [K11075]
potA (KYK33_19075): polyamine ABC transporter ATP-binding protein [K11076; EC 7.6.2.16]
proX (KYK33_16015): glycine betaine/L-proline ABC transporter substrate-binding protein ProX [K02002]
proW (KYK33_16020): glycine betaine/L-proline ABC transporter permease ProW [K02001]
proV (KYK33_16025): glycine betaine/L-proline ABC transporter ATP-binding protein ProV [K02000; EC 7.6.2.9]
malE (KYK33_12695): maltose/maltodextrin ABC transporter substrate-binding protein MalE [K10108]
malF (KYK33_12690): maltose ABC transporter permease MalF [K10109]
malG (KYK33_12685): maltose ABC transporter permease MalG [K10110]
ugpC (KYK33_12680): sn-glycerol-3-phosphate ABC transporter ATP-binding protein UgpC [K10111; EC 7.5.2.-]
KYK33_01970: extracellular solute-binding protein [K10117]
mlaC (KYK33_02055): phospholipid-binding protein MlaC [K07323]
mlaD (KYK33_02060): outer membrane lipid asymmetry maintenance protein MlaD [K02067]
mlaE (KYK33_02065): lipid asymmetry maintenance ABC transporter permease subunit MlaE [K02066]
KYK33_02050: STAS domain-containing protein [K07122]
mlaF (KYK33_02070): phospholipid ABC transporter ATP-binding protein MlaF [K02065]
KYK33_00660: BMP family ABC transporter substrate-binding protein [K07335]
KYK33_00650: ABC transporter permease [K23535]
KYK33_00645: ABC transporter permease [K23536]
KYK33_00655: ABC transporter ATP-binding protein [K23537]
KYK33_17675: ABC transporter substrate-binding protein [K17315]
KYK33_19745: ABC transporter substrate-binding protein [K17315]
KYK33_06505: substrate-binding domain-containing protein [K10439]
rbsB (KYK33_09960): ribose ABC transporter substrate-binding protein RbsB [K10439]
KYK33_06515: ABC transporter permease [K10440]
rbsC (KYK33_09965): ribose ABC transporter permease [K10440]
KYK33_06510: sugar ABC transporter ATP-binding protein [K10441; EC 7.5.2.7]
rbsA (KYK33_09970): ribose ABC transporter ATP-binding protein RbsA [K10441; EC 7.5.2.7]
rbsD (KYK33_09975): D-ribose pyranase [K06726; EC 5.4.99.62]
mglB (KYK33_18900): galactose/glucose ABC transporter substrate-binding protein MglB [K10540]
mglC (KYK33_18890): galactose/methyl galactoside ABC transporter permease MglC [K10541]
mglA (KYK33_18895): galactose/methyl galactoside ABC transporter ATP-binding protein MglA [K10542; EC 7.5.2.11]
KYK33_14460: phosphate ABC transporter substrate-binding protein PstS family protein [K02040]
KYK33_07755: ABC transporter permease subunit [K02037]
pstA (KYK33_07760): phosphate ABC transporter permease PstA [K02038]
pstB (KYK33_07765): phosphate ABC transporter ATP-binding protein PstB [K02036; EC 7.3.2.1]
KYK33_00520: putative selenate ABC transporter substrate-binding protein [K02044]
phnE (KYK33_00510): phosphonate ABC transporter, permease protein PhnE [K02042]
KYK33_00515: ATP-binding cassette domain-containing protein [K02041; EC 7.3.2.2]
KYK33_17385: transporter substrate-binding domain-containing protein [K09997]
artM (KYK33_17375): arginine ABC transporter permease ArtM [K09998]
artQ (KYK33_17380): arginine ABC transporter permease ArtQ [K09999]
KYK33_17390: ATP-binding cassette domain-containing protein [K10000; EC 7.4.2.1]
KYK33_14410: amino acid ABC transporter substrate-binding protein [K09969]
KYK33_14405: amino acid ABC transporter permease [K09970]
KYK33_14400: amino acid ABC transporter permease [K09971]
KYK33_14395: amino acid ABC transporter ATP-binding protein [K09972; EC 7.4.2.1]
KYK33_20110: amino acid ABC transporter substrate-binding protein [K16961]
KYK33_20105: amino acid ABC transporter permease [K16962]
KYK33_20100: amino acid ABC transporter ATP-binding protein [K16963]
KYK33_09120: ABC transporter substrate-binding protein [K10022]
KYK33_12615: ABC transporter substrate-binding protein [K10022]
KYK33_12605: ABC transporter permease [K10023]
KYK33_12610: ABC transporter permease [K10024]
KYK33_12620: ABC transporter ATP-binding protein [K10025; EC 7.4.2.1]
KYK33_00200: branched-chain amino acid ABC transporter substrate-binding protein [K01999]
livH (KYK33_00195): high-affinity branched-chain amino acid ABC transporter permease LivH [K01997]
KYK33_00190: high-affinity branched-chain amino acid ABC transporter permease LivM [K01998]
livG (KYK33_00185): high-affinity branched-chain amino acid ABC transporter ATP-binding protein LivG [K01995]
KYK33_00180: ATP-binding cassette domain-containing protein [K01996]
metQ (KYK33_04490): methionine ABC transporter substrate-binding lipoprotein MetQ [K02073]
KYK33_08540: hypothetical protein [K02073]
KYK33_04495: ABC transporter permease [K02072]
metN (KYK33_04500): methionine ABC transporter ATP-binding protein MetN [K02071]
KYK33_03515: oligopeptide ABC transporter substrate-binding protein OppA [K15580]
KYK33_10430: peptide ABC transporter substrate-binding protein [K15580]
KYK33_11945: oligopeptide ABC transporter substrate-binding protein OppA [K15580]
KYK33_13305: peptide ABC transporter substrate-binding protein [K15580]
oppB (KYK33_11940): oligopeptide ABC transporter permease OppB [K15581]
oppC (KYK33_11935): oligopeptide ABC transporter permease OppC [K15582]
KYK33_11930: ABC transporter ATP-binding protein [K15583]
oppF (KYK33_11925): murein tripeptide/oligopeptide ABC transporter ATP binding protein OppF [K10823]
sapA (KYK33_08920): peptide ABC transporter substrate-binding protein SapA [K19226]
KYK33_08915: ABC transporter permease subunit [K19227]
KYK33_08910: ABC transporter permease subunit [K19228]
KYK33_08905: ATP-binding cassette domain-containing protein [K19229]
KYK33_08900: ATP-binding cassette domain-containing protein [K19230]
KYK33_04550: extracellular solute-binding protein [K13893]
KYK33_13335: extracellular solute-binding protein [K13893]
KYK33_04540: ABC transporter permease subunit [K13894]
KYK33_04545: ABC transporter permease subunit [K13895]
KYK33_05910: iron-siderophore ABC transporter substrate-binding protein [K25286]
KYK33_05930: amonabactin ABC transporter permease subunit 2 [K23186]
KYK33_05925: amonabactin ABC transporter permease subunit 1 [K23187]
KYK33_05920: amonabactin ABC transporter ATP-binding protein [K23188; EC 7.2.2.17, 7.2.2.-]
KYK33_20065: iron-siderophore ABC transporter substrate-binding protein [K23227]
fhuB (KYK33_20070): Fe(3+)-hydroxamate ABC transporter permease FhuB [K23228]
KYK33_20060: ATP-binding cassette domain-containing protein [K10829; EC 7.2.2.16]
btuC (KYK33_08080): vitamin B12 ABC transporter permease BtuC [K06073]
KYK33_08085: ATP-binding cassette domain-containing protein [K06074; EC 7.6.2.8]
znuA (KYK33_03160): zinc ABC transporter substrate-binding protein ZnuA [K09815]
znuB (KYK33_03150): zinc ABC transporter permease subunit ZnuB [K09816]
znuC (KYK33_03155): zinc ABC transporter ATP-binding protein ZnuC [K09817; EC 7.2.2.20]
lolE (KYK33_11140): lipoprotein-releasing ABC transporter permease subunit LolE [K09808]
KYK33_11150: lipoprotein-releasing ABC transporter permease subunit [K09808]
lolD (KYK33_11145): lipoprotein-releasing ABC transporter ATP-binding protein LolD [K09810; EC 7.6.2.-]
ccmD (KYK33_13715): heme exporter protein CcmD [K02196]
KYK33_13720: heme ABC transporter permease [K02195]
ccmB (KYK33_13725): heme exporter protein CcmB [K02194]
ccmA (KYK33_13730): cytochrome c biogenesis heme-transporting ATPase CcmA [K02193; EC 7.6.2.5]
lptF (KYK33_03305): LPS export ABC transporter permease LptF [K07091]
lptG (KYK33_03310): LPS export ABC transporter permease LptG [K11720]
lptB (KYK33_02095): LPS export ABC transporter ATP-binding protein [K06861; EC 7.5.2.5]
ftsX (KYK33_01320): permease-like cell division protein FtsX [K09811]
ftsE (KYK33_01315): cell division ATP-binding protein FtsE [K09812]
msbA (KYK33_07900): lipid A ABC transporter ATP-binding protein/permease MsbA [K11085; EC 7.5.2.6]
KYK33_09370: ATP-binding cassette domain-containing protein [K18889]
KYK33_09375: ATP-binding cassette domain-containing protein [K18890]
KYK33_16225: ATP-binding cassette domain-containing protein [K18890]
KYK33_12430: type I secretion system permease/ATPase [K12541]
cydC (KYK33_06650): cysteine/glutathione ABC transporter ATP-binding protein/permease CydC [K16012]
cydD (KYK33_06655): cysteine/glutathione ABC transporter permease/ATP-binding protein CydD [K16013]
KYK33_06825: MacB family efflux pump subunit [K05685; EC 7.6.2.-]
KYK33_20055: multidrug ABC transporter permease/ATP-binding protein [K06159]
KYK33_16755: ABC transporter ATP-binding protein/permease [K02471]

Compounds on the reference map, across all species
Orthophosphate; L-Glutamate; D-Glucose; Heme; Manganese; Glycine; Zinc cation; L-Alanine; L-Lysine; L-Aspartate; Glutathione; Sulfate; L-Arginine; L-Glutamine; L-Serine; Copper; L-Ornithine; L-Phenylalanine; Urea; Nitrite; Sucrose; sn-Glycerol 3-phosphate; D-Fructose; Oligopeptide; Dipeptide; Choline; Glycerol; Biotin; D-Ribose; L-Leucine; Putrescine; L-Histidine; myo-Inositol; N-Acetyl-D-glucosamine; L-Proline; L-Amino acid; D-Mannose; Cobalt ion; D-Xylose; L-Valine; Cellobiose; L-Threonine; Maltose; Adenosine; Lactose; Nitrate; Taurine; Riboflavin; L-Arabinose; HCO3-; Nickel; Inosine; Uridine; Spermidine; Thiosulfate; Deoxyguanosine; D-Galacturonate; Lipopolysaccharide; Thiamine; Xylitol; Guanosine; Mannitol; L-Isoleucine; 5-Aminolevulinate; Pectate; Cytidine; Carnitine; L-Cystine; Raffinose; Erythritol; Deoxyuridine; Deoxyadenosine; Betaine; D-Sorbitol; D-Methionine; Phospholipid; Deoxycytidine; Choline sulfate; Cyclomaltodextrin; alpha,alpha-Trehalose; Orthophosphoric monoester; Hydroxyproline; Inositol 1-phosphate; 4-Trimethylammoniobutanoate; 4-Amino-5-hydroxymethyl-2-methylpyrimidine; Sodium cation; Cyanate; D-Allose; Phthalate; Xylobiose; Bacitracin; Chitobiose; Nopaline; D-Rhamnose; Xanthosine; Lipoprotein; Maltotriose; Maltodextrin; Oleandomycin; Isomaltotriose; Digalacturonate; 2-Aminoethylphosphonate; Galactose oligosaccharide; Methyl beta-D-galactoside; (E)-4-(Trimethylammonio)but-2-enoate; Octopine; Ciprofloxacin; Melibiose; Deoxyinosine; Vitamin B12; Fe(III)hydroxamate; Fe(III)dicitrate; Fe-enterobactin; Molybdate; Norfloxacin; Capsular polysaccharide; Lipo-oligosaccharide; Teichoic acid; Hemine; Sparfloxacin; Moxifloxacin; Polymyxin B; Colistin sulfate; Fe2+; Fe3+; Alkanesulfonate; Coelichelin; AI-2; Mannopine; Nickel(2+); N-Formyl-4-amino-5-aminomethyl-2-methylpyrimidine; alpha-1,5-L-Arabinobiose; alpha-1,5-L-Arabinotriose; alpha-1,5-L-Arabinotetraose; Aldotetraouronic acid; Tungstate; D-Galactofuranose; S-Methyl-L-cysteine; Maltotetraose
